Lipoprotein biosynthesis (diacylglyceryl transfer) in Mycolicibacterium brisbanense

Class: Protein modification. Proteins placed by automatic annotation (unreviewed entries).

Member: phosphatidylglycerol--prolipoprotein diacylglyceryl transferase (EC 2.5.1.145). Genes: lgt (RMCB_1908, A0A117I519)
  L-cysteinyl-[prolipoprotein] + a 1,2-diacyl-sn-glycero-3-phospho-(1'-sn-glycerol) = an S-1,2-diacyl-sn-glyceryl-L-cysteinyl-[prolipoprotein] + sn-glycerol 1-phosphate + H(+) [RHEA:56712]
